Chromatin organisation > histone chaperone activities > HIRA-type histone chaperone
Ostreococcus lucimarinus, MapMan bin assignment (Mercator4 X4, Ensembl Plants 39)

Identifier: 12.2.4
Parent bin: Chromatin organisation > histone chaperone activities

Genes assigned to this bin (1):
- HIRA3501 (hypothetical protein)
